Organism: Embleya scabrispora. Proteins placed by automatic annotation (unreviewed entries).

Sub-pathway: glycine from L-serine
Step 1 of 1: glycine hydroxymethyltransferase (EC 2.1.2.1). Genes: glyA (B4N89_09345, A0A1T3NWV1), glyA (B4N89_18945, A0A1T3P1E2), glyA (B4N89_08935, A0A1T3P757)
  (6R)-5,10-methylene-5,6,7,8-tetrahydrofolate + glycine + H2O = (6S)-5,6,7,8-tetrahydrofolate + L-serine [RHEA:15481]

Pathway: glycine biosynthesis (amino-acid biosynthesis) in Embleya scabrispora.
